L-threonine degradation via propanoate pathway in Paracidovorax wautersii

Class: Amino-acid degradation. Proteins placed by automatic annotation (unreviewed entries).

Sub-pathway: propanoate from L-threonine
Step 1 of 4: threonine ammonia-lyase (EC 4.3.1.19); L-serine ammonia-lyase (EC 4.3.1.17). Genes: SAMN04489711_102314 (A0A1I2AZM8)
  L-threonine = 2-oxobutanoate + NH4(+) [RHEA:22108]
  L-serine = pyruvate + NH4(+) [RHEA:19169]
